Gluconeogenesis in Solidesulfovibrio fructosivorans JJ]

Class: Carbohydrate biosynthesis. Proteins placed by automatic annotation (unreviewed entries).

Member: pyruvate, water dikinase (EC 2.7.9.2). Genes: DesfrDRAFT_0637 (E1JSP8), DesfrDRAFT_3021 (E1JZH3), DesfrDRAFT_3634 (E1K184), DesfrDRAFT_3637 (E1K187), DesfrDRAFT_3940 (E1K240)
  pyruvate + ATP + H2O = phosphoenolpyruvate + AMP + phosphate + 2 H(+) [RHEA:11364]
Member: glucose-6-phosphate isomerase (EC 5.3.1.9). Genes: pgi (DesfrDRAFT_2843, E1JYZ4)
  alpha-D-glucose 6-phosphate = beta-D-fructose 6-phosphate [RHEA:11816]
Member: triose-phosphate isomerase (EC 5.3.1.1). Genes: tpiA (DesfrDRAFT_1362, E1JUR3)
  D-glyceraldehyde 3-phosphate = dihydroxyacetone phosphate [RHEA:18585]
Member: phosphoenolpyruvate carboxykinase (ATP) (EC 4.1.1.49). Genes: DesfrDRAFT_1816 (E1JW17)
  oxaloacetate + ATP = phosphoenolpyruvate + ADP + CO2 [RHEA:18617]
